(R)-pantothenate biosynthesis in Thiomicrorhabdus xiamenensis

Class: Cofactor biosynthesis. Proteins placed by automatic annotation (unreviewed entries).

Sub-pathway: (R)-pantoate from 3-methyl-2-oxobutanoate
Step 1 of 2: 3-methyl-2-oxobutanoate hydroxymethyltransferase (EC 2.1.2.11). Genes: panB (HQN79_08550, A0A7D4NLW0)
  (6R)-5,10-methylene-5,6,7,8-tetrahydrofolate + 3-methyl-2-oxobutanoate + H2O = 2-dehydropantoate + (6S)-5,6,7,8-tetrahydrofolate [RHEA:11824]

Sub-pathway: beta-alanine from L-aspartate
Step 1 of 1: aspartate 1-decarboxylase (EC 4.1.1.11). Genes: panD (HQN79_08530, A0A7D4NRJ8)
  L-aspartate + H(+) = beta-alanine + CO2 [RHEA:19497]

Sub-pathway: (R)-pantothenate from (R)-pantoate and beta-alanine
Step 1 of 1: pantoate--beta-alanine ligase (AMP-forming) (EC 6.3.2.1). Genes: panC (HQN79_08545, A0A7D4NPE8)
  (R)-pantoate + beta-alanine + ATP = (R)-pantothenate + AMP + diphosphate + H(+) [RHEA:10912]
